Organism: Solanum tuberosum
Source: MapMan bin assignment (PLAZA 5.0)

Genes assigned to this bin (1):
- LOC102597209 (probable 18S rRNA (guanine-N(7))-methyltransferase)

MapMan bin: Protein biosynthesis > ribosome biogenesis > rRNA biosynthesis > post-transcriptional rRNA modification > methylation > rRNA guanosine methyltransferase (RID2/Bud23/WBSCR22)
Identifier: 17.1.1.2.1.4
Parent bin: Protein biosynthesis > ribosome biogenesis > rRNA biosynthesis > post-transcriptional rRNA modification > methylation
